Biosynthesis of various plant secondary metabolites - Hymenobacter volaticus
KEGG pathway hvl00999
Organism: Hymenobacter volaticus (Prokaryotes > Bacteria > Bacteroidota > Hymenobacter)
Derived from the reference map by orthology, which does not show that the pathway is active here.
Class: Metabolism > Biosynthesis of other secondary metabolites

Reactions:
* L-Methionine => S-Adenosyl-L-methionine. Orthophosphate + Diphosphate + S-Adenosyl-L-methionine <=> ATP + L-Methionine + H2O (R00177, EC 2.5.1.6). Catalysed by S-adenosylmethionine synthetase: metK (MUN86_19935).
* cis-beta-D-Glucosyl-2-hydroxycinnamate => cis-2-Hydroxycinnamate. cis-beta-D-Glucosyl-2-hydroxycinnamate + H2O <=> cis-2-Hydroxycinnamate + D-Glucose (R04998, EC 3.2.1.21). Catalysed by beta-glucosidase: bglX (MUN86_05955), MUN86_07205, MUN86_08440, MUN86_25310; beta-glucosidase: MUN86_12895.
